MapMan bin: Solute transport > carrier-mediated transport > MFS superfamily > small solute transporter (BT1)
Species: Glycine max
Database: MapMan bin assignment (MapMan store resource 533)
Identifier: 24.2.2.5
Parent bin: Solute transport > carrier-mediated transport > MFS superfamily

Genes assigned to this bin (13):
- LOC100777034 (folate-biopterin transporter 1, chloroplastic)
- LOC100820136 (probable folate-biopterin transporter 7)
- LOC100803182 (probable folate-biopterin transporter 7)
- LOC100781251 (probable folate-biopterin transporter 4)
- LOC100813622 (probable folate-biopterin transporter 9, chloroplastic)
- LOC100806186 (probable folate-biopterin transporter 6)
- LOC100805820 (probable folate-biopterin transporter 2)
- LOC100790690 (probable folate-biopterin transporter 2)
- LOC100802771 (folate-biopterin transporter 1, chloroplastic)
- LOC100796680 (probable folate-biopterin transporter 4)
- LOC100794191 (probable folate-biopterin transporter 6)
- LOC106798394 (probable folate-biopterin transporter 2)
- LOC100782464 (probable folate-biopterin transporter 8, chloroplastic)
